Organism: Homo sapiens

Components:
- KLRC2 (NKG2-C type II integral membrane protein, UniProt P26717)
- LHFPL2 (LHFPL tetraspan subfamily member 2 protein, UniProt Q6ZUX7)

hu.MAP: huMAP3_03266.1
Evidence: machine learning method evidence used in automatic assertion (ECO:0008004)

Complex: Predicted complex KLRC2-LHFPL2
Complex Portal accession: CPX-21039